Biotin biosynthesis in Allobranchiibius GilTou73

Genome GCF_021391335.1 (Actinomycetota); 6 of 8 orthologous groups present.

- UbiE, Ubiquinone/menaquinone biosynthesis C-methylase UbiE/MenG (COG2226): LVQ62_RS01735 (WP_233764137.1, 252 aa), LVQ62_RS02680 (WP_233764487.1, 206 aa), LVQ62_RS03400 (WP_233765041.1, 264 aa), LVQ62_RS05620 (WP_233766251.1, 247 aa), LVQ62_RS06215 (WP_233766576.1, 216 aa), LVQ62_RS06560 (WP_233766719.1, 231 aa), LVQ62_RS09955 (WP_233761279.1, 260 aa), LVQ62_RS11415 (WP_233761696.1, 206 aa), LVQ62_RS11805 (WP_233761823.1, 238 aa), LVQ62_RS11840 (WP_233767788.1, 259 aa)
- CypX, Cytochrome P450 (COG2124; EC 1.14.14.46): LVQ62_RS04160 (WP_233765504.1, 418 aa), LVQ62_RS05415 (WP_233766078.1, 373 aa), LVQ62_RS08985 (WP_208053047.1, 424 aa), LVQ62_RS09970 (WP_233761284.1, 496 aa), LVQ62_RS14690 (WP_233762696.1, 419 aa)
- BioF, 7-keto-8-aminopelargonate synthetase (COG0156; EC 2.3.1.47): LVQ62_RS02775 (WP_233764590.1, 372 aa), LVQ62_RS03585 (WP_233765168.1, 399 aa)
- BioA, Adenosylmethionine-8-amino-7-oxononanoate aminotransferase (COG0161; EC 2.6.1.62): LVQ62_RS02770 (WP_233764588.1, 438 aa), LVQ62_RS11910 (WP_233761849.1, 469 aa), LVQ62_RS14695 (WP_233762698.1, 410 aa), LVQ62_RS15240 (WP_233762856.1, 483 aa)
- BioD, Dethiobiotin synthetase (COG0132; EC 6.3.3.3): LVQ62_RS02780 (WP_233764600.1, 231 aa)
- BirA2, Biotin-protein ligase (COG0340; EC 6.3.4.15): LVQ62_RS16425 (WP_233763212.1, 603 aa)
Not found in this genome: BioW (COG1424), BioB (COG0502)
